Organism: Paenibacillus glacialis. Proteins placed by automatic annotation (unreviewed entries).

Sub-pathway: malonyl-CoA from acetyl-CoA
Step 1 of 1: biotin carboxylase (EC 6.3.4.14). Genes: PGLA_05640 (A0A162MGC9)
  N(6)-biotinyl-L-lysyl-[protein] + hydrogencarbonate + ATP = N(6)-carboxybiotinyl-L-lysyl-[protein] + ADP + phosphate + H(+) [RHEA:13501]
Step 1 of 1: acetyl-CoA carboxytransferase (EC 2.1.3.15). Genes: accD (PGLA_09675, A0A162MES5), accA (PGLA_09680, A0A168LDW3)
  N(6)-carboxybiotinyl-L-lysyl-[protein] + acetyl-CoA = N(6)-biotinyl-L-lysyl-[protein] + malonyl-CoA [RHEA:54728]

Pathway: malonyl-CoA biosynthesis (lipid metabolism) in Paenibacillus glacialis.
